Organism: Mucilaginibacter gossypii. Proteins placed by automatic annotation (unreviewed entries).

Sub-pathway: 2-hydroxy-3-oxobutyl phosphate from D-ribulose 5-phosphate
Step 1 of 1: 3,4-dihydroxy-2-butanone-4-phosphate synthase (EC 4.1.99.12); GTP cyclohydrolase II (EC 3.5.4.25). Genes: ribBA (SAMN05192573_12737, A0A1G8MIP0)
  D-ribulose 5-phosphate = (2S)-2-hydroxy-3-oxobutyl phosphate + formate + H(+) [RHEA:18457]
  GTP + 4 H2O = 2,5-diamino-6-hydroxy-4-(5-phosphoribosylamino)-pyrimidine + formate + 2 phosphate + 3 H(+) [RHEA:23704]

Sub-pathway: 5-amino-6-(D-ribitylamino)uracil from GTP
Step 2 of 4: diaminohydroxyphosphoribosylaminopyrimidine deaminase (EC 3.5.4.26); 5-amino-6-(5-phosphoribosylamino)uracil reductase (EC 1.1.1.193). Genes: SAMN05192573_103393 (A0A1G7U7L2)
  2,5-diamino-6-hydroxy-4-(5-phosphoribosylamino)-pyrimidine + H2O + H(+) = 5-amino-6-(5-phospho-D-ribosylamino)uracil + NH4(+) [RHEA:21868]
  5-amino-6-(5-phospho-D-ribitylamino)uracil + NADP(+) = 5-amino-6-(5-phospho-D-ribosylamino)uracil + NADPH + H(+) [RHEA:17845]

Sub-pathway: riboflavin from 2-hydroxy-3-oxobutyl phosphate and 5-amino-6-(D-ribitylamino)uracil
Step 1 of 2: 6,7-dimethyl-8-ribityllumazine synthase (EC 2.5.1.78). Genes: ribH (SAMN05192573_11528, A0A1G8H3L4)
  (2S)-2-hydroxy-3-oxobutyl phosphate + 5-amino-6-(D-ribitylamino)uracil = 6,7-dimethyl-8-(1-D-ribityl)lumazine + phosphate + 2 H2O + H(+) [RHEA:26152]

Pathway: riboflavin biosynthesis (cofactor biosynthesis) in Mucilaginibacter gossypii.
